KBase model GCF_000470655.1: beta-Alanine metabolism
Organism: Halorhabdus tiamatea SARL4B
3 reactions and 1 gene.
The model file names no subsystems; reactions are grouped by the subsystem or pathway that their identifiers have in BiGG, VMH, KEGG or MetaCyc, so a group may be only a fragment of its pathway.

1. 3-Hydroxypropionyl-CoA hydro-lyase, EC 4.2.1.116, 4.2.1.17
   3-Hydroxypropanoyl-CoA <-> H2O + Acrylyl-CoA  (cytosol)
   Genes: HTIA_RS13765

2. L-aspartate 1-carboxy-lyase (beta-alanine-forming), EC 4.1.1.11, 4.1.1.15
   L-Aspartate + H+ -> CO2 + beta-Alanine  (cytosol)

3. (R)-Pantoate:beta-alanine ligase (AMP-forming), EC 6.3.2.1
   ATP + beta-Alanine + Pantoate -> PPi + AMP + 2 H+ + PAN  (cytosol)